Organism: Asaccharospora irregularis DSM 2635. Proteins placed by automatic annotation (unreviewed entries).

Sub-pathway: S-adenosyl-L-methionine from L-methionine
Step 1 of 1: methionine adenosyltransferase (EC 2.5.1.6). Genes: metK (SAMN04488530_11219, A0A1M5NXJ5), metK (SAMN04488530_11546, A0A1M5PQ71)
  L-methionine + ATP + H2O = S-adenosyl-L-methionine + phosphate + diphosphate [RHEA:21080]

Pathway: S-adenosyl-L-methionine biosynthesis (amino-acid biosynthesis) in Asaccharospora irregularis DSM 2635.
